# Pentose and glucuronate interconversions - Vibrio tarriae
KEGG pathway vti00040
Organism: Vibrio tarriae (Prokaryotes > Bacteria > other Gammaproteobacteria > Vibrio)
The steps and any description are KEGG's general ones. This genome's genes are matched to them by orthology.
Only part of this genome's gene assignments is listed here.
Class: Metabolism > Carbohydrate metabolism

Reactions
D-Glucose 1-phosphate => UDP-glucose. UTP + D-Glucose 1-phosphate <=> Diphosphate + UDP-glucose (R00289, EC 2.7.7.9). Catalysed by UTP--glucose-1-phosphate uridylyltransferase: galU (CEQ48_16975).
3-Dehydro-L-gulonate 6-phosphate => L-Xylulose 5-phosphate. 3-Dehydro-L-gulonate 6-phosphate + H+ <=> L-Xylulose 5-phosphate + CO2 (R07125, EC 4.1.1.85). Catalysed by 3-dehydro-L-gulonate-6-phosphate decarboxylase: ulaD (CEQ48_04240).
5-Dehydro-4-deoxy-D-glucuronate <=> (4S)-4,6-Dihydroxy-2,5-dioxohexanoate (R04383, EC 5.3.1.17). Catalysed by 4-deoxy-L-threo-5-hexosulose-uronate ketol-isomerase: CEQ48_01580.
2-Dehydro-3-deoxy-D-gluconate <=> (4S)-4,6-Dihydroxy-2,5-dioxohexanoate. 2-Dehydro-3-deoxy-D-gluconate + NAD+ <=> (4S)-4,6-Dihydroxy-2,5-dioxohexanoate + NADH + H+ (R01542, EC 1.1.1.127). Catalysed by 2-dehydro-3-deoxy-D-gluconate 5-dehydrogenase: kduD (CEQ48_01560).
D-Ribulose 5-phosphate <=> D-Xylulose 5-phosphate (R01529, EC 5.1.3.1). Catalysed by ribulose-phosphate 3-epimerase: CEQ48_05890.
L-Ribulose 5-phosphate <=> L-Xylulose 5-phosphate (R03244, EC 5.1.3.22). Catalysed by L-ribulose-5-phosphate 3-epimerase: CEQ48_04235.
L-Ribulose 5-phosphate <=> D-Xylulose 5-phosphate (R05850, EC 5.1.3.4). Catalysed by L-ribulose-5-phosphate 4-epimerase: araD (CEQ48_04250).
